Riboflavin metabolism in Thielavia heterothallica (strain ATCC 42464 / BCRC 31852 / DSM 1799)
Subsystem of Path2Models BMID000000142733, a genome-scale metabolic model of Thielavia heterothallica (strain ATCC 42464 / BCRC 31852 / DSM 1799). It holds 10 reactions and 8 genes.
The model assigns no subsystems; reactions are grouped by the KEGG pathway of their KEGG reaction, so a group may be only a fragment of its pathway. Arrows are two-way because the pipeline did not curate directions.

1. ATP:FMN adenylyltransferase (MNXR55426_i), EC 2.7.7.2
   H(+) + ATP + flavin mononucleotide <-> diphosphate(3-) + FAD  (intracellular)
   Genes: MYCTH_2303360
   KEGG R00161

2. GTP 7,8-8,9-dihydrolase (diphosphate-forming) (MNXR2835_i), EC 3.5.4.25
   3 H2O + GTP <-> 2 H(+) + diphosphate(3-) + formate + 2,5-diamino-4-hydroxy-6-(5-phosphonatoribosylamino)pyrimidine(3-)  (intracellular)
   Genes: MYCTH_2303043
   KEGG R00425

3. 2,5-diamino-6-(5-phospho-D-ribitylamino)pyrimidin-4(3H)-one:NAD+ 1'-oxidoreductase (MNXR1792_i), EC 1.1.1.302
   H(+) + NADH(2-) + 2,5-diamino-4-hydroxy-6-(5-phosphonatoribosylamino)pyrimidine(3-) <-> 2,5-diamino-6-(1-D-ribitylamino)pyrimidin-4(3H)-one 5'-phosphate + NAD(+)  (intracellular)
   Genes: MYCTH_40367
   KEGG R09375

4. 2,5-diamino-6-(5-phospho-D-ribitylamino)pyrimidin-4(3H)-one:NADP+ 1'-oxidoreductase (MNXR1793_i), EC 1.1.1.302
   H(+) + NADPH + 2,5-diamino-4-hydroxy-6-(5-phosphonatoribosylamino)pyrimidine(3-) <-> 2,5-diamino-6-(1-D-ribitylamino)pyrimidin-4(3H)-one 5'-phosphate + NADP(+)  (intracellular)
   Genes: MYCTH_40367
   KEGG R09376

5. D-ribulose 5-phosphate formate-lyase (L-3,4-dihydroxybutan-2-one 4-phosphate-forming) (MNXR55201_i), EC 4.1.99.12
   H(+) + 1-deoxy-L-glycero-tetrulose 4-phosphate + formate <-> D-ribulose 5-phosphate(2-)  (intracellular)
   Genes: MYCTH_2306540
   KEGG R07281

6. riboflavin-5-phosphate phosphohydrolase (acid optimum) (MNXR54973_i), EC 3.1.3.-, 3.1.3.2
   H2O + flavin mononucleotide <-> riboflavin + phosphate  (intracellular)
   Genes: MYCTH_2302901
   KEGG R00548

7. ATP:riboflavin 5'-phosphotransferase (MNXR55877_i), EC 2.7.1.26
   H(+) + flavin mononucleotide + ADP <-> riboflavin + ATP  (intracellular)
   Genes: MYCTH_53055
   KEGG R00549

8. 6,7-Dimethyl-8-(1-D-ribityl)lumazine:6,7-dimethyl-8-(1-D-ribityl)lumazine 2,3-butanediyltransferase (MNXR4584_i), EC 2.5.1.9
   H(+) + riboflavin + 5-amino-6-(D-ribitylamino)uracil <-> H(+) + 2 6,7-dimethyl-8-(1-D-ribityl)lumazine  (intracellular)
   Genes: MYCTH_2029952
   KEGG R00066

9. 5-amino-6-(D-ribitylamino)uracil butanedionetransferase (MNXR55878_i), EC 2.5.1.78, 2.5.1.9
   H(+) + 6,7-dimethyl-8-(1-D-ribityl)lumazine + 2 H2O + phosphate <-> H(+) + 1-deoxy-L-glycero-tetrulose 4-phosphate + 5-amino-6-(D-ribitylamino)uracil  (intracellular)
   Genes: MYCTH_2076088
   KEGG R04457

10. CTP:riboflavin 5'-phosphotransferase (MNXR57281_i), EC 2.7.1.161
   H(+) + CDP + flavin mononucleotide <-> riboflavin + CTP(3-)  (intracellular)
   Genes: MYCTH_53055
   KEGG R08574

Genes: MYCTH_2306540, MYCTH_2303360, MYCTH_2302901, MYCTH_53055, MYCTH_2303043, MYCTH_2076088, MYCTH_2029952, MYCTH_40367